MapMan bin: Cell wall organisation > cell wall proteins > hydroxyproline-rich glycoprotein activities > arabinogalactan-protein activities > Fasciclin-type arabinogalactan protein (FLA)
Species: Olea europaea
Database: MapMan bin assignment (PLAZA 5.0)
Identifier: 21.4.1.1.3
Parent bin: Cell wall organisation > cell wall proteins > hydroxyproline-rich glycoprotein activities > arabinogalactan-protein activities

Genes assigned to this bin (26):
Oeu001263.1, Oeu009255.1, Oeu014358.1, Oeu014959.1, Oeu014960.1, Oeu014961.1, Oeu014963.1, Oeu014964.1, Oeu016002.1, Oeu019197.1, Oeu020163.1, Oeu025529.1, Oeu029949.1, Oeu033263.1, Oeu033452.3, Oeu035665.1, Oeu037900.1, Oeu040642.1, Oeu044348.1, Oeu054146.1, Oeu058125.1, Oeu059046.1, Oeu059097.1, Oeu059977.1, Oeu063085.1,
Oeu064849.1
